One subsystem of EMBL GEMs Legionella adelaidensis 1762 AUS E, a genome-scale metabolic model of Legionella adelaidensis 1762 AUS E: 4 reactions and 2 genes.
The model file names no subsystems; reactions are grouped by the subsystem or pathway that their identifiers have in BiGG, VMH, KEGG or MetaCyc, so a group may be only a fragment of its pathway.

reaction | equation | compartment | EC | gene rule | PMID
Glycine C acetyltransferase  irreversible | L-2-Amino-3-oxobutanoate + CoA => Acetyl-CoA + Glycine | cytosol | 2.3.1.37 | WP_058461386.1 | -
HSDx | L-Homoserine + NAD+ <=> L-Aspartate 4-semialdehyde + H+ + NADH | cytosol | 1.1.1.3 | - | -
L-allo-Threonine Aldolase | L-Allo-threonine => Acetaldehyde + Glycine | cytosol | 4.1.2.5 | WP_058461882.1 | -
Threonine aldolase | L-Threonine => Acetaldehyde + Glycine | cytosol | 4.1.2.5 | WP_058461882.1 | -

Subsystem: Glycine, serine, alanine, and threonine metabolism